Propanoate degradation in Actinomyces respiraculi

Class: Organic acid metabolism. Proteins placed by automatic annotation (unreviewed entries).

Member: aconitate hydratase (EC 4.2.1.3); 2-methylisocitrate dehydratase (EC 4.2.1.99). Genes: acnA (ID810_06835, A0A7T0PWH2)
  citrate = D-threo-isocitrate [RHEA:10336]
  (2S,3R)-3-hydroxybutane-1,2,3-tricarboxylate = 2-methyl-cis-aconitate + H2O [RHEA:17941]
Member: 3-isopropylmalate dehydratase (EC 4.2.1.33). Genes: leuC (ID810_08060, A0A7T0LK98)
  (2R,3S)-3-isopropylmalate = (2S)-2-isopropylmalate [RHEA:32287]
